Galactose metabolism in Corynebacterium aurimucosum ATCC 700975

Class: Carbohydrate metabolism. Proteins placed by automatic annotation (unreviewed entries).

Member: UDP-glucose 4-epimerase (EC 5.1.3.2). Genes: galE (cauri_1463, C3PGV2)
  UDP-alpha-D-glucose = UDP-alpha-D-galactose [RHEA:22168]
